L-proline biosynthesis in Flavobacterium johnsoniae UW101

Class: Amino-acid biosynthesis. Proteins placed by automatic annotation (unreviewed entries).

Sub-pathway: L-glutamate 5-semialdehyde from L-glutamate
Step 1 of 2: glutamate 5-kinase (EC 2.7.2.11). Genes: proB (Fjoh_3431, A5FEC3)
  L-glutamate + ATP = L-glutamyl 5-phosphate + ADP [RHEA:14877]
Step 2 of 2: glutamate-5-semialdehyde dehydrogenase (EC 1.2.1.41). Genes: proA (Fjoh_3432, A5FEC4)
  L-glutamate 5-semialdehyde + phosphate + NADP(+) = L-glutamyl 5-phosphate + NADPH + H(+) [RHEA:19541]

Sub-pathway: L-proline from L-glutamate 5-semialdehyde
Step 1 of 1: pyrroline-5-carboxylate reductase (EC 1.5.1.2). Genes: proC (Fjoh_0842, A5FLP2)
  L-proline + NAD(+) = (S)-1-pyrroline-5-carboxylate + NADH + 2 H(+) [RHEA:14105]
  L-proline + NADP(+) = (S)-1-pyrroline-5-carboxylate + NADPH + 2 H(+) [RHEA:14109]

Not placed at a step:
Other members. Genes: Fjoh_4657 (A5FAX1)
